Organism: Vagococcus zengguangii. Proteins placed by automatic annotation (unreviewed entries).

Sub-pathway: FAD from FMN
Step 1 of 1: FAD synthase (EC 2.7.7.2); riboflavin kinase (EC 2.7.1.26). Genes: ribF (FA707_05910, A0A4D7CWM4)
  FMN + ATP + H(+) = FAD + diphosphate [RHEA:17237]
  riboflavin + ATP = FMN + ADP + H(+) [RHEA:14357]

Pathway: FAD biosynthesis (cofactor biosynthesis) in Vagococcus zengguangii.
